Organism: Petunia axillaris
Source: MapMan bin assignment (PLAZA 5.0)

Genes assigned to this bin (1):
- Peaxi162Scf00047g00729

MapMan bin: RNA biosynthesis > organelle machinery > RNA polymerase activities > plastid-encoded RNA polymerase (PEP) complex > regulatory co-factor components > component TAC5
Identifier: 15.6.1.2.3.1
Parent bin: RNA biosynthesis > organelle machinery > RNA polymerase activities > plastid-encoded RNA polymerase (PEP) complex > regulatory co-factor components
